Organism: Fragaria vesca
Source: MapMan bin assignment (PLAZA 5.0)

Genes assigned to this bin (2):
- FvH4_5g07450
- FvH4_5g07340

MapMan bin: RNA biosynthesis > RNA polymerase II-dependent transcription > transcription elongation > ELONGATOR transcription elongation complex > component ELP3
Identifier: 15.3.5.2.3
Parent bin: RNA biosynthesis > RNA polymerase II-dependent transcription > transcription elongation > ELONGATOR transcription elongation complex
